One subsystem of AGORA2 Enterococcus faecium ERR2221317, a genome-scale metabolic model of Enterococcus faecium ERR2221317, version 2.01: 53 reactions and 30 genes.

1. 2,3-Cyclic UMP 3-nucleotidohydrolase, EC 3.1.4.16
   2,3-cyclic UMP(1-) + H2O → 3-UMP(2-) + H+  (cytosol)
   Genes: ERR2221317.contigs.RAST.CDS.29
   MetaNetX MNXR34

2. 2,3-Cyclic CMP 3-nucleotidohydrolase, EC 3.1.4.16
   2,3-Cyclic CMP + H2O → 3-cmp + H+  (cytosol)
   Genes: ERR2221317.contigs.RAST.CDS.29
   MetaNetX MNXR35

3. 2,3-Cyclic AMP 3-nucleotidohydrolase, EC 3.1.4.16
   2,3-Cyclic AMP + H2O → 3-AMP(2-) + H+  (cytosol)
   Genes: ERR2221317.contigs.RAST.CDS.29
   MetaNetX MNXR36

4. 2,3-Cyclic GMP 3-nucleotidohydrolase, EC 3.1.4.16
   2,3-Cyclic GMP + H2O → 3-GMP + H+  (cytosol)
   Genes: ERR2221317.contigs.RAST.CDS.29
   MetaNetX MNXR37

5. Adenylate Kinase, EC 2.7.4.3
   AMP + ATP ⇌ 2 ADP  (cytosol)
   Genes: ERR2221317.contigs.RAST.CDS.1451
   Rhea 12976; KEGG R00127; MetaNetX MNXR95450

6. Adenylate Cyclase, EC 4.6.1.1
   ATP → 3,5-cyclic AMP(1-) + Diphosphate  (cytosol)
   Genes: ERR2221317.contigs.RAST.CDS.588 or ERR2221317.contigs.RAST.CDS.588
   Rhea 15392; KEGG R00089; MetaNetX MNXR95444

7. ADPribose Diphosphatase, EC 3.6.1.13
   ADPribose + H2O → AMP + 2 H+ + alpha-D-Ribose 5-phosphate  (cytosol)
   Genes: ERR2221317.contigs.RAST.CDS.643 or ERR2221317.contigs.RAST.CDS.1567
   MetaNetX MNXR95480

8. 3, 5-Bisphosphate Nucleotidase, EC 3.1.3.7, 3.1.3.97
   H2O + adenosine 3,5-bismonophosphate(4-) → AMP + phosphate  (cytosol)
   Rhea 10043; KEGG R00188; MetaNetX MNXR96321

9. ATPcytidine 5-Phosphotransferase, EC 2.7.1.213, 2.7.1.48
   ATP + Cytidine → ADP + CMP + H+  (cytosol)
   Genes: ERR2221317.contigs.RAST.CDS.2457
   Rhea 24677; KEGG R00513; MetaNetX MNXR97041

10. cytidine kinase (GTP), EC 2.7.1.213, 2.7.1.48
   Cytidine + GTP → CMP + GDP + H+  (cytosol)
   Genes: ERR2221317.contigs.RAST.CDS.2457
   Rhea 28165; KEGG R00517; MetaNetX MNXR97042

11. Cytidylate Kinase (CMP), EC 2.7.4.14, 2.7.4.25
   ATP + CMP ⇌ ADP + CDP  (cytosol)
   Genes: ERR2221317.contigs.RAST.CDS.2751
   Rhea 11603; KEGG R00512; MetaNetX MNXR97047

12. Nucleoside-Diphosphate Kinase (ATP:CDP), EC 2.7.4.6
   ATP + CDP ⇌ ADP + CTP  (cytosol)
   Genes: ERR2221317.contigs.RAST.CDS.1221
   Rhea 25240; KEGG R00570; MetaNetX MNXR101936

13. ribonucleoside-triphosphate reductase (CTP), EC 1.17.4.2
   CTP + Reduced thioredoxin → dCTP + H2O + Oxidized thioredoxin  (cytosol)
   Genes: ERR2221317.contigs.RAST.CDS.2558
   KEGG R02022; MetaNetX MNXR104076

14. Nucleoside-Diphosphate Kinase (ATP:dCDP), EC 2.7.4.6
   ATP + dCDP ⇌ ADP + dCTP  (cytosol)
   Genes: ERR2221317.contigs.RAST.CDS.1221
   Rhea 27681; KEGG R02326; MetaNetX MNXR101939

15. Ribonucleoside-Diphosphate Reductase (CDP), EC 1.17.4.1
   CDP + Reduced thioredoxin → dCDP + H2O + Oxidized thioredoxin  (cytosol)
   Genes: ERR2221317.contigs.RAST.CDS.1239 and ERR2221317.contigs.RAST.CDS.1358 and ERR2221317.contigs.RAST.CDS.1359
   KEGG R02024; MetaNetX MNXR104064

16. Cytidylate Kinase (dCMP), EC 2.7.4.13, 2.7.4.14, 2.7.4.25
   ATP + dCMP ⇌ ADP + dCDP  (cytosol)
   Genes: ERR2221317.contigs.RAST.CDS.2751
   Rhea 25097; KEGG R01665; MetaNetX MNXR97053

17. Deoxyadenosine Kinase, EC 2.7.1.145, 2.7.1.74, 2.7.1.76
   ATP + 2-deoxyadenosine → ADP + dAMP(2-) + H+  (cytosol)
   Genes: (ERR2221317.contigs.RAST.CDS.1010 or ERR2221317.contigs.RAST.CDS.438 or ERR2221317.contigs.RAST.CDS.2409) and (ERR2221317.contigs.RAST.CDS.1010 or ERR2221317.contigs.RAST.CDS.438 or ERR2221317.contigs.RAST.CDS.2409)
   Rhea 23455; KEGG R02089; MetaNetX MNXR97079

18. ATP:AMP Phosphotransferase Ec:2.7.4.11
   ATP + dAMP(2-) ⇌ ADP + dADP  (cytosol)
   Genes: ERR2221317.contigs.RAST.CDS.1451
   MetaNetX MNXR68634

19. guanylate kinase (GMPdATP), EC 2.7.4.8
   dATP + GMP ⇌ dADP + GDP  (cytosol)
   Genes: ERR2221317.contigs.RAST.CDS.1151 or ERR2221317.contigs.RAST.CDS.2180
   MetaNetX MNXR69139

20. Nucleoside-Diphosphate Kinase (ATP:dADP), EC 2.7.4.6
   ATP + dADP ⇌ ADP + dATP  (cytosol)
   Genes: ERR2221317.contigs.RAST.CDS.1221
   Rhea 27677; KEGG R01137; MetaNetX MNXR101940

21. Deoxyuridine Kinase (ATP:Deoxyuridine), EC 2.7.1.145, 2.7.1.21
   ATP + Deoxyuridine → ADP + dUMP + H+  (cytosol)
   Genes: ERR2221317.contigs.RAST.CDS.847
   Rhea 28209; KEGG R02099; MetaNetX MNXR97817

22. Thymidylate Synthase, EC 2.1.1.45
   dUMP + 5,10-Methylenetetrahydrofolate → 7,8-Dihydrofolate + dTMP  (cytosol)
   Genes: ERR2221317.contigs.RAST.CDS.2737
   KEGG R02101; MetaNetX MNXR104889

23. DTMP Kinase, EC 2.7.4.12, 2.7.4.13, 2.7.4.9
   ATP + dTMP → ADP + dTDP  (cytosol)
   Genes: ERR2221317.contigs.RAST.CDS.2550
   Rhea 13520; KEGG R02094; MetaNetX MNXR97804

24. Nucleoside-Diphosphate Kinase (ATP:dTDP), EC 2.7.4.6
   ATP + dTDP ⇌ ADP + dTTP  (cytosol)
   Genes: ERR2221317.contigs.RAST.CDS.1221
   Rhea 27685; KEGG R02093; MetaNetX MNXR101937

25. Deoxyuridine Phosphorylase, EC 2.4.2.1, 2.4.2.2, 2.4.2.3, 2.4.2.4
   Deoxyuridine + phosphate ⇌ 2-Deoxy-D-ribose 1-phosphate + uracil  (cytosol)
   Genes: (ERR2221317.contigs.RAST.CDS.1484 or ERR2221317.contigs.RAST.CDS.1483) or ERR2221317.contigs.RAST.CDS.1492
   Rhea 22827; KEGG R02484; MetaNetX MNXR97818

26. Nucleoside-Diphosphate Kinase (ATP:GDP), EC 2.7.4.6
   ATP + GDP ⇌ ADP + GTP  (cytosol)
   Genes: ERR2221317.contigs.RAST.CDS.1221
   Rhea 27689; KEGG R00330; MetaNetX MNXR96119

27. Nucleoside-Diphosphate Kinase (ATP:UDP), EC 2.7.4.6
   ATP + UDP ⇌ ADP + UTP  (cytosol)
   Genes: ERR2221317.contigs.RAST.CDS.1221
   Rhea 25101; KEGG R00156; MetaNetX MNXR101935

28. CTP Synthase (NH3), EC 6.3.4.2
   ATP + Ammonium + UTP → ADP + CTP + 2 H+ + phosphate  (cytosol)
   Genes: ERR2221317.contigs.RAST.CDS.2516
   Rhea 16600; KEGG R00571; MetaNetX MNXR96944

29. UTPcytidine 5-phosphotransferase, EC 2.7.1.48
   Cytidine + UTP → CMP + H+ + UDP  (cytosol)
   Genes: ERR2221317.contigs.RAST.CDS.2457
   MetaNetX MNXR73672

30. ribonucleoside-triphosphate reductase (UTP), EC 1.17.4.2
   Reduced thioredoxin + UTP → dUTP + H2O + Oxidized thioredoxin  (cytosol)
   Genes: ERR2221317.contigs.RAST.CDS.2558
   KEGG R02023; MetaNetX MNXR104079

31. Nucleoside-Diphosphate Kinase (ATP:dUDP), EC 2.7.4.6
   ATP + dUDP ⇌ ADP + dUTP  (cytosol)
   Genes: ERR2221317.contigs.RAST.CDS.1221
   Rhea 28585; KEGG R02331; MetaNetX MNXR101938

32. Purine-Nucleoside Phosphorylase (Adenosine), EC 2.4.2.1
   Adenosine + phosphate ⇌ Adenine + alpha-D-Ribose 1-phosphate  (cytosol)
   Genes: ERR2221317.contigs.RAST.CDS.1483 or ERR2221317.contigs.RAST.CDS.1484
   Rhea 27645; KEGG R01561; MetaNetX MNXR103343

33. adenine deaminase, EC 3.5.4.2
   Adenine + H2O + H+ → Hypoxanthine + Ammonium  (cytosol)
   Genes: ERR2221317.contigs.RAST.CDS.551
   Rhea 23691; KEGG R01244; MetaNetX MNXR95443

34. Purine-Nucleoside Phosphorylase (Xanthosine), EC 2.4.2.-, 2.4.2.1
   phosphate + xanthosine ⇌ alpha-D-Ribose 1-phosphate + Xanthine  (cytosol)
   Genes: ERR2221317.contigs.RAST.CDS.1484 or ERR2221317.contigs.RAST.CDS.1483
   Rhea 27641; KEGG R02297; MetaNetX MNXR103349

35. Ribonucleoside-Diphosphate Reductase (ADP), EC 1.17.4.1
   ADP + Reduced thioredoxin → dADP + H2O + Oxidized thioredoxin  (cytosol)
   Genes: ERR2221317.contigs.RAST.CDS.1239 and ERR2221317.contigs.RAST.CDS.1358 and ERR2221317.contigs.RAST.CDS.1359
   KEGG R02017; MetaNetX MNXR104060

36. Ribonucleoside-Diphosphate Reductase (GDP), EC 1.17.4.1
   GDP + Reduced thioredoxin → dGDP + H2O + Oxidized thioredoxin  (cytosol)
   Genes: ERR2221317.contigs.RAST.CDS.1239 and ERR2221317.contigs.RAST.CDS.1358 and ERR2221317.contigs.RAST.CDS.1359
   KEGG R02019; MetaNetX MNXR104062

37. Deoxyguanylate Kinase (dGMP:ATP), EC 2.7.4.12, 2.7.4.13, 2.7.4.8
   ATP + dGMP ⇌ ADP + dGDP  (cytosol)
   Genes: ERR2221317.contigs.RAST.CDS.1151 or ERR2221317.contigs.RAST.CDS.2180
   Rhea 12700; KEGG R02090; MetaNetX MNXR97320

38. Nucleoside-Diphosphate Kinase (ATP:dGDP), EC 2.7.4.6
   ATP + dGDP ⇌ ADP + dGTP  (cytosol)
   Genes: ERR2221317.contigs.RAST.CDS.1221
   Rhea 27693; KEGG R01857; MetaNetX MNXR96118

39. Nucleoside triphosphate tripolyhydrolase, EC 3.1.5.1
   dGTP + H2O → Deoxyguanosine + triphosphate(5-)  (cytosol)
   Genes: ERR2221317.contigs.RAST.CDS.1810
   MetaNetX MNXR69563

40. ATP:Deoxyguanosine 5-Phosphotransferase, EC 2.7.1.113
   ATP + Deoxyguanosine → ADP + dGMP + H+  (cytosol)
   Genes: (ERR2221317.contigs.RAST.CDS.1010 or ERR2221317.contigs.RAST.CDS.2409 or ERR2221317.contigs.RAST.CDS.438) and (ERR2221317.contigs.RAST.CDS.1010 or ERR2221317.contigs.RAST.CDS.438 or ERR2221317.contigs.RAST.CDS.2409)
   MetaNetX MNXR1527

41. adenylate kinase (Inorganic triphosphate), EC 2.7.4.3
   AMP + triphosphate(5-) ⇌ ADP + Diphosphate  (cytosol)
   Genes: ERR2221317.contigs.RAST.CDS.1451
   MetaNetX MNXR480

42. Ribonucleoside-Diphosphate Reductase (UDP), EC 1.17.4.1
   Reduced thioredoxin + UDP → dUDP + H2O + Oxidized thioredoxin  (cytosol)
   Genes: ERR2221317.contigs.RAST.CDS.1359 and ERR2221317.contigs.RAST.CDS.1358 and ERR2221317.contigs.RAST.CDS.1239
   KEGG R02018; MetaNetX MNXR104066

43. ribonucleoside-triphosphate reductase (ATP), EC 1.17.4.2
   ATP + Reduced thioredoxin → dATP + H2O + Oxidized thioredoxin  (cytosol)
   Genes: ERR2221317.contigs.RAST.CDS.2558
   KEGG R02014; MetaNetX MNXR104070

44. ribonucleoside-triphosphate reductase (GTP), EC 1.17.4.2
   GTP + Reduced thioredoxin → dGTP + H2O + Oxidized thioredoxin  (cytosol)
   Genes: ERR2221317.contigs.RAST.CDS.2558
   KEGG R02020; MetaNetX MNXR104073

45. Thymidine Kinase (ATP:Thymidine), EC 2.7.1.145, 2.7.1.21
   ATP + Thymidine → ADP + dTMP + H+  (cytosol)
   Genes: ERR2221317.contigs.RAST.CDS.847
   KEGG R01567; MetaNetX MNXR104885

46. uridylate kinase (UMP), EC 2.7.4.22
   ATP + UMP → ADP + UDP  (cytosol)

47. Adenylosuccinate Synthase, EC 6.3.4.4
   L-aspartate + GTP + IMP → N6-(1,2-Dicarboxyethyl)-AMP + GDP + 2 H+ + phosphate  (cytosol)
   Genes: ERR2221317.contigs.RAST.CDS.623
   Rhea 15756; KEGG R01135; MetaNetX MNXR95495

48. ITPcytidine 5-phosphotransferase, EC 2.7.4.14
   Cytidine + ITP(3-) → CMP + H+ + IDP(3-)  (cytosol)
   Genes: ERR2221317.contigs.RAST.CDS.2751
   MetaNetX MNXR73711

49. Nucleoside-Diphosphate Kinase (ATP:IDP), EC 2.7.4.6
   ATP + IDP(3-) ⇌ ADP + ITP(3-)  (cytosol)
   Genes: ERR2221317.contigs.RAST.CDS.1221
   Rhea 30350; KEGG R00722; MetaNetX MNXR101941

50. Guanylate Kinase (GMP:ATP), EC 2.7.4.8
   ATP + GMP ⇌ ADP + GDP  (cytosol)
   Genes: ERR2221317.contigs.RAST.CDS.2180 or ERR2221317.contigs.RAST.CDS.1151
   Rhea 20783; KEGG R00332; MetaNetX MNXR100144

51. GMP Reductase, EC 1.7.1.7
   GMP + 2 H+ + NADPH → IMP + NADP+ + Ammonium  (cytosol)
   Genes: ERR2221317.contigs.RAST.CDS.897
   Rhea 17188; KEGG R01134; MetaNetX MNXR100382

52. IMP Dehydrogenase, EC 1.1.1.205
   H2O + IMP + NAD+ → H+ + NADH + Xanthosine 5-phosphate  (cytosol)
   Genes: ERR2221317.contigs.RAST.CDS.597
   Rhea 11711; KEGG R01130; MetaNetX MNXR100830

53. GMP Synthase, EC 6.3.5.2
   ATP + L-glutamine + H2O + Xanthosine 5-phosphate → AMP + L-glutamate + GMP + 2 H+ + Diphosphate  (cytosol)
   Genes: ERR2221317.contigs.RAST.CDS.1497
   Rhea 11683; KEGG R01231; MetaNetX MNXR100384

Subsystem: Nucleotide interconversion